Purine synthesis in Serratia marcescens subsp marcescens Db11
Subsystem of AGORA2 Serratia marcescens subsp marcescens Db11, a genome-scale metabolic model of Serratia marcescens subsp marcescens Db11, version 2.01. It holds 13 reactions and 13 genes.

reaction | equation | compartment | EC | gene rule | PMID
ADSL1r: adenylsuccinate lyase | N6-(1,2-Dicarboxyethyl)-AMP <=> AMP + Fumarate | cytosol | 4.3.2.2 | 615.1.peg.174 | -
ADSL2r: adenylosuccinate lyase | (S)-2-[5-Amino-1-(5-phospho-D-ribosyl)imidazole-4-carboxamido]succinate <=> 5-Amino-1-(5-Phospho-D-ribosyl)imidazole-4-carboxamide + Fumarate | cytosol | 4.3.2.2 | 615.1.peg.174 | -
AICART: Phosphoribosylaminoimidazolecarboxamide Formyltransferase | 10-Formyltetrahydrofolate + 5-Amino-1-(5-Phospho-D-ribosyl)imidazole-4-carboxamide <=> 5-Formamido-1-(5-phospho-D-ribosyl)imidazole-4-carboxamide + 5,6,7,8-Tetrahydrofolate | cytosol | 2.1.2.3 | 615.1.peg.3449 | -
IMPC: IMP Cyclohydrolase | H2O + IMP <=> 5-Formamido-1-(5-phospho-D-ribosyl)imidazole-4-carboxamide | cytosol | 2.1.2.3, 3.5.4.10 | 615.1.peg.3449 | -
GLUPRT: Glutamine Phosphoribosyldiphosphate Amidotransferase | L-glutamine + H2O + 5-Phospho-alpha-D-ribose 1-diphosphate => L-glutamate + Diphosphate + 5-Phospho-beta-D-ribosylamine | cytosol | 2.4.2.14 | 615.1.peg.3128 | -
PRAGS: phosphoribosylglycinamide synthetase | ATP + Glycine + 5-Phospho-beta-D-ribosylamine => ADP + N1-(5-Phospho-D-ribosyl)glycinamide + H+ + phosphate | cytosol | 6.3.4.13 | 615.1.peg.3450 | -
GARFTi: phosphoribosylglycinamide formyltransferase, irreversible | 10-Formyltetrahydrofolate + N1-(5-Phospho-D-ribosyl)glycinamide => N2-Formyl-N1-(5-phospho-D-ribosyl)glycinamide + H+ + 5,6,7,8-Tetrahydrofolate | cytosol | 2.1.2.2 | 615.1.peg.1080 or 615.1.peg.2876 | -
PRFGS: Phosphoribosylformylglycinamidine Synthase | ATP + N2-Formyl-N1-(5-phospho-D-ribosyl)glycinamide + L-glutamine + H2O => ADP + 2-(Formamido)-N1-(5-phospho-D-ribosyl)acetamidine + L-glutamate + H+ + phosphate | cytosol | 6.3.5.3 | 615.1.peg.2736 | -
PRAIS: phosphoribosylaminoimidazole synthase | ATP + 2-(Formamido)-N1-(5-phospho-D-ribosyl)acetamidine => ADP + 5-amino-1-(5-phospho-D-ribosyl)imidazole + 2 H+ + phosphate | cytosol | 6.3.3.1 | 615.1.peg.2877 | -
AIRC4: Phosphoribosylaminoimidazole carboxylase | 5-amino-1-(5-phospho-D-ribosyl)imidazole + ATP + Bicarbonate => 5-amino-1-(5-phospho-D-ribosyl)imidazole-4-carboxylate + ADP + H+ + phosphate | cytosol | 4.1.1.21 | 615.1.peg.5380 or 615.1.peg.5381 | -
PRASCSi: phosphoribosylaminoimidazolesuccinocarboxamide synthase | 5-amino-1-(5-phospho-D-ribosyl)imidazole-4-carboxylate + L-aspartate + ATP => (S)-2-[5-Amino-1-(5-phospho-D-ribosyl)imidazole-4-carboxamido]succinate + ADP + H+ + phosphate | cytosol | 6.3.2.6 | 615.1.peg.2912 | -
GART: GAR transformylase-T | ATP + Formate + N1-(5-Phospho-D-ribosyl)glycinamide => ADP + N2-Formyl-N1-(5-phospho-D-ribosyl)glycinamide + H+ + phosphate | cytosol | 2.1.2.- | g.245248.CDS.2275 | -
INSK: Insosine Kinase | ATP + Inosine => ADP + H+ + IMP | cytosol | 2.7.1.73 | g.245248.CDS.562 | -

Genes: 615.1.peg.174, 615.1.peg.3449, 615.1.peg.5380, 615.1.peg.5381, 615.1.peg.1080, 615.1.peg.2876, g.245248.CDS.2275, 615.1.peg.3128, g.245248.CDS.562, 615.1.peg.3450, 615.1.peg.2877, 615.1.peg.2912, 615.1.peg.2736